UDP-alpha-D-glucuronate biosynthesis in Vagococcus martis

Class: Nucleotide-sugar biosynthesis. Proteins placed by automatic annotation (unreviewed entries).

Sub-pathway: UDP-alpha-D-glucuronate from UDP-alpha-D-glucose
Step 1 of 1: UDP-glucose 6-dehydrogenase (EC 1.1.1.22). Genes: BW731_09165 (A0A1V4DIL6)
  UDP-alpha-D-glucose + 2 NAD(+) + H2O = UDP-alpha-D-glucuronate + 2 NADH + 3 H(+) [RHEA:23596]
